# Virion - Hepatitis viruses - Cryptococcus neoformans var. grubii H99
KEGG pathway cng03272
Organism: Cryptococcus neoformans var. grubii H99 (Eukaryotes > Fungi > Basidiomycetes > Tremellomycetes)
The steps and any description are KEGG's general ones. This genome's genes are matched to them by orthology.
Only part of this genome's gene assignments is listed here.
Class: Genetic Information Processing > Information processing in viruses

Genes:
  CNAG_03582: pH-response regulator protein palA/RIM20 [K12200]
